MapMan bin: Protein modification > phosphorylation > protein kinase (BUB)
Species: Secale cereale
Database: MapMan bin assignment (PLAZA 5.0)
Identifier: 18.4.8
Parent bin: Protein modification > phosphorylation

Genes assigned to this bin (2):
- GWHGASIY008013
- GWHGASIY008016
